One subsystem of EMBL GEMs Nitrosomonas ureae Nm10, a genome-scale metabolic model of Nitrosomonas ureae Nm10: 11 reactions and 17 genes.
The model file names no subsystems; reactions are grouped by the subsystem or pathway that their identifiers have in BiGG, VMH, KEGG or MetaCyc, so a group may be only a fragment of its pathway.

- Ubiquinone-8 [cytosol] + D-Glucose [periplasm] + H2O [periplasm] -> Ubiquinol-8 [cytosol] + D-Gluconate [periplasm] + H+ [periplasm]. Glucose dehydrogenase (ubiquinone-8 as acceptor) (periplasm), encoded by WP_082633074.1.
- H+ + Menaquinone 8 + NADH -> Menaquinol 8 + NAD+ in the cytosol. NADH dehydrogenase (menaquinone-8 & 0 protons), encoded by WP_062558668.1.
- H+ + NADPH + Ubiquinone-8 -> NADP+ + Ubiquinol-8 in the cytosol. NADPH Quinone Reductase (Ubiquinone-8), encoded by WP_062560211.1.
- H+ + Menaquinone 8 + NADPH -> Menaquinol 8 + NADP+ in the cytosol. NADPH Quinone Reductase (Menaquinone-8), encoded by WP_062558668.1.
- NAD+ + NADPH -> NADH + NADP+ in the cytosol. NAD transhydrogenase (EC 1.6.1.3), encoded by WP_062557926.1 and WP_062557927.1.
- H2O + Pyruvate + Ubiquinone-8 -> Acetate + CO2 + Ubiquinol-8 in the cytosol. Pyruvate oxidase, encoded by WP_062557788.1.
- NADH [cytosol] + NADP+ [cytosol] + 2 H+ [extracellular space] -> 2 H+ [cytosol] + NAD+ [cytosol] + NADPH [cytosol]. NAD(P) transhydrogenase (EC 1.6.1.1), encoded by WP_062557926.1 and WP_062557927.1.
- NADH [cytosol] + NADP+ [cytosol] + 2 H+ [periplasm] -> 2 H+ [cytosol] + NAD+ [cytosol] + NADPH [cytosol]. NAD(P) transhydrogenase (periplasm) (EC 1.6.1.1), encoded by WP_062557926.1 and WP_062557927.1.
- H+ + NADPH + Oxidized thioredoxin -> NADP+ + Reduced thioredoxin in the cytosol. Thioredoxin reductase (NADPH) (EC 1.8.1.9), encoded by WP_062558353.1 or WP_062559888.1 or WP_062560111.1 or (WP_062559465.1 and WP_062560111.1).
- 0.5 O2 + 2 Ferrocytochrome c C42H53FeN8O6S2 -> H2O + 2 Ferricytochrome c in the cytosol. CYO1b, encoded by WP_062558024.1 and WP_062558026.1 and WP_062558027.1 and WP_062558028.1.
- 2 H+ [cytosol] + Ubiquinol-8 [cytosol] + 2 Ferricytochrome c [cytosol] -> Ubiquinone-8 [cytosol] + 2 H+ [periplasm] + 2 Ferrocytochrome c C42H53FeN8O6S2 [cytosol]. CYO1 KT, encoded by WP_062558771.1 and WP_062558772.1 and WP_062560144.1.

Genes: WP_062558024.1, WP_062558026.1, WP_062558027.1, WP_062558028.1, WP_062558771.1, WP_062558772.1, WP_062560144.1, WP_082633074.1, WP_062558668.1, WP_062560211.1, WP_062557926.1, WP_062557927.1, WP_062557788.1, WP_062558353.1, WP_062559888.1, WP_062560111.1, WP_062559465.1

Subsystem: Oxidative Phosphorylation